Organism: Chara braunii. Proteins placed by automatic annotation (unreviewed entries).

Member: trehalose-phosphatase (EC 3.1.3.12). Genes: CBR_g38545 (A0A388JP87), CBR_g818 (A0A388KCB3)
  alpha,alpha-trehalose 6-phosphate + H2O = alpha,alpha-trehalose + phosphate [RHEA:23420]

Pathway: trehalose biosynthesis (glycan biosynthesis) in Chara braunii.
